Cell cycle organisation > mitosis and meiosis > meiotic recombination > meiotic crossover > class I interference-sensitive crossover pathway > double Holliday junction resolving protein (MLH3)
Carica papaya, MapMan bin assignment (PLAZA 5.0)

Identifier: 13.3.5.5.1.6
Parent bin: Cell cycle organisation > mitosis and meiosis > meiotic recombination > meiotic crossover > class I interference-sensitive crossover pathway

Genes assigned to this bin (1):
- Cpa.g.sc6.367
